UMP biosynthesis via salvage pathway in Hyphococcus luteus

Class: Pyrimidine metabolism. Proteins placed by automatic annotation (unreviewed entries).

Sub-pathway: UMP from uracil
Step 1 of 1: uracil phosphoribosyltransferase (EC 2.4.2.9). Genes: upp (CW354_21645, A0A2S7JZ60)
  UMP + diphosphate = 5-phospho-alpha-D-ribose 1-diphosphate + uracil [RHEA:13017]
